Membrane Lipid Metabolism in Nocardioides psychrotolerans CGMCC 1 11156
Subsystem of EMBL GEMs Nocardioides psychrotolerans CGMCC 1 11156, a genome-scale metabolic model of Nocardioides psychrotolerans CGMCC 1 11156. It holds 51 reactions and 28 genes.
The model file names no subsystems; reactions are grouped by the subsystem or pathway that their identifiers have in BiGG, VMH, KEGG or MetaCyc, so a group may be only a fragment of its pathway.

reaction | equation | compartment | EC | gene rule | PMID
ACOAD1f: Acyl-CoA dehydrogenase (butanoyl-CoA) | Butanoyl-CoA + FAD ⇌ Crotonoyl-CoA + FADH2 | cytosol | 1.3.99.3 | WP_091110058.1 or WP_091114045.1 or WP_091114047.1 or WP_091114449.1 or WP_091115183.1 or WP_091116674.1 or WP_091117489.1 | -
ECOAH1: 3-hydroxyacyl-CoA dehydratase (3-hydroxybutanoyl-CoA) | (S)-3-Hydroxybutanoyl-CoA ⇌ Crotonoyl-CoA + H2O | cytosol | 4.2.1.55 | WP_091109395.1 or WP_091111237.1 or WP_091111574.1 or WP_091115539.1 or WP_091116783.1 | -
ACOAD2f: Acyl-CoA dehydrogenase (hexanoyl-CoA) | FAD + Hexanoyl-CoA (n-C6:0CoA) ⇌ FADH2 + Trans-Hex-2-enoyl-CoA | cytosol | 1.3.99.3 | WP_091110058.1 or WP_091114045.1 or WP_091114047.1 or WP_091114449.1 or WP_091115183.1 or WP_091116674.1 or WP_091117489.1 | -
ECOAH2: 3-hydroxyacyl-CoA dehydratase (3-hydroxyhexanoyl-CoA) | (S)-3-Hydroxyhexanoyl-CoA ⇌ H2O + Trans-Hex-2-enoyl-CoA | cytosol | 4.2.1.74 | WP_091109395.1 or WP_091111237.1 or WP_091111574.1 or WP_091115539.1 or WP_091116783.1 | -
ACOAD3f: Acyl-CoA dehydrogenase (octanoyl-CoA) | FAD + Octanoyl-CoA (n-C8:0CoA) ⇌ FADH2 + Trans-Oct-2-enoyl-CoA | cytosol | 1.3.99.3 | WP_091114045.1 or WP_091114047.1 or WP_091114449.1 or WP_091115183.1 or WP_091116674.1 or WP_091117489.1 | -
ECOAH3: 3-hydroxyacyl-CoA dehydratase (3-hydroxyoctanoyl-CoA) | (S)-3-Hydroxyoctanoyl-CoA ⇌ H2O + Trans-Oct-2-enoyl-CoA | cytosol | 4.2.1.74 | WP_091109395.1 or WP_091111237.1 or WP_091111574.1 or WP_091115539.1 or WP_091116783.1 | -
ACOAD5f: Acyl-CoA dehydrogenase (dodecanoyl-CoA) | Dodecanoyl-CoA (n-C12:0CoA) + FAD → Trans-Dodec-2-enoyl-CoA + FADH2 | cytosol | 1.3.99.3 | WP_091114045.1 or WP_091114047.1 or WP_091114449.1 or WP_091115183.1 or WP_091116674.1 or WP_091117489.1 | -
ECOAH5: 3-hydroxyacyl-CoA dehydratase (3-hydroxydodecanoyl-CoA) | (S)-3-Hydroxydodecanoyl-CoA ⇌ Trans-Dodec-2-enoyl-CoA + H2O | cytosol | 4.2.1.74 | WP_091109395.1 or WP_091111237.1 or WP_091111574.1 or WP_091115539.1 or WP_091116783.1 | -
ACOAD6f: Acyl-CoA dehydrogenase (tetradecanoyl-CoA) | FAD + Tetradecanoyl-CoA (n-C14:0CoA) ⇌ FADH2 + Trans-Tetradec-2-enoyl-CoA | cytosol | 1.3.99.3 | WP_091114045.1 or WP_091114047.1 or WP_091114449.1 or WP_091115183.1 or WP_091116674.1 or WP_091117489.1 | -
CTECOAI6: 3-cis-2-trans-enoyl-CoA isomerase | Tetradecenoyl-CoA (n-C14:1CoA) ⇌ Trans-Tetradec-2-enoyl-CoA | cytosol | 5.3.3.8 | WP_091109395.1 or WP_091111237.1 or WP_091111574.1 or WP_091115539.1 or WP_091116783.1 or WP_091117073.1 | -
ECOAH6: 3-hydroxyacyl-CoA dehydratase (3-hydroxytetradecanoyl-CoA) | (S)-3-Hydroxytetradecanoyl-CoA ⇌ H2O + Trans-Tetradec-2-enoyl-CoA | cytosol | 4.2.1.74 | WP_091109395.1 or WP_091111237.1 or WP_091111574.1 or WP_091115539.1 or WP_091116783.1 | -
ACOAD8f: Acyl-CoA dehydrogenase (octadecanoyl-CoA) | FAD + Stearoyl-CoA (n-C18:0CoA) ⇌ FADH2 + Trans-Octadec-2-enoyl-CoA | cytosol | - | WP_091114045.1 or WP_091114047.1 or WP_091114449.1 or WP_091115183.1 or WP_091116674.1 or WP_091117489.1 | -
CTECOAI8: 3-cis-2-trans-enoyl-CoA isomerase | Octadecenoyl-CoA (n-C18:1CoA) ⇌ Trans-Octadec-2-enoyl-CoA | cytosol | 5.3.3.8 | WP_091109395.1 or WP_091111237.1 or WP_091111574.1 or WP_091115539.1 or WP_091116783.1 or WP_091117073.1 | -
ECOAH8: 3-hydroxyacyl-CoA dehydratase (3-hydroxyoctadecanoyl-CoA) | (S)-3-Hydroxyoctadecanoyl-CoA ⇌ H2O + Trans-Octadec-2-enoyl-CoA | cytosol | 4.2.1.134 | WP_091109395.1 or WP_091111237.1 or WP_091111574.1 or WP_091115539.1 or WP_091116783.1 | -
CTECOAI7: 3-cis-2-trans-enoyl-CoA isomerase | Hexadecenoyl-CoA (n-C16:1CoA) ⇌ Trans-Hexadec-2-enoyl-CoA | cytosol | 5.3.3.8 | WP_091109395.1 or WP_091111237.1 or WP_091111574.1 or WP_091115539.1 or WP_091116783.1 or WP_091117073.1 | -
ACOAD7f: Acyl-CoA dehydrogenase (hexadecanoyl-CoA) | FAD + Palmitoyl-CoA (n-C16:0CoA) ⇌ FADH2 + Trans-Hexadec-2-enoyl-CoA | cytosol | 1.3.99.3 | WP_091114045.1 or WP_091114047.1 or WP_091114449.1 or WP_091115183.1 or WP_091116674.1 or WP_091117489.1 | -
ECOAH7: 3-hydroxyacyl-CoA dehydratase (3-hydroxyhexadecanoyl-CoA) | (S)-3-Hydroxyhexadecanoyl-CoA ⇌ H2O + Trans-Hexadec-2-enoyl-CoA | cytosol | 4.2.1.74 | WP_091109395.1 or WP_091111237.1 or WP_091111574.1 or WP_091115539.1 or WP_091116783.1 | -
ACACT1r: Acetyl-CoA C-acetyltransferase | 2 Acetyl-CoA ⇌ Acetoacetyl-CoA + CoA | cytosol | 2.3.1.9 | WP_091111557.1 or WP_091111938.1 or WP_091112055.1 or WP_091113823.1 or WP_091114002.1 or WP_091117670.1 | -
HACD1: 3-hydroxyacyl-CoA dehydrogenase (acetoacetyl-CoA) | Acetoacetyl-CoA + H+ + NADH ⇌ (S)-3-Hydroxybutanoyl-CoA + NAD+ | cytosol | 1.1.1.35 | WP_091111705.1 | -
HACD1i: 3-hydroxyacyl-CoA dehydrogenase (acetoacetyl-CoA) | (S)-3-Hydroxybutanoyl-CoA + NAD+ → Acetoacetyl-CoA + H+ + NADH | cytosol | 1.1.1.35 | WP_091112971.1 or WP_091117073.1 | -
KAT1: 3-ketoacyl-CoA thiolase | Acetoacetyl-CoA + CoA → 2 Acetyl-CoA | cytosol | 2.3.1.9 | WP_091111938.1 or WP_091114002.1 | -
ACACT2r: Acetyl-CoA C-acyltransferase (butanoyl-CoA) (r) | Acetyl-CoA + Butanoyl-CoA ⇌ 3-Oxohexanoyl-CoA + CoA | cytosol | 2.3.1.9 | WP_091110090.1 or WP_091111938.1 or WP_091112055.1 or WP_091113823.1 | -
HACD2: 3-hydroxyacyl-CoA dehydrogenase (3-oxohexanoyl-CoA) | 3-Oxohexanoyl-CoA + H+ + NADH ⇌ (S)-3-Hydroxyhexanoyl-CoA + NAD+ | cytosol | 1.1.1.35 | WP_091111705.1 | -
HACD2i: 3-hydroxyacyl-CoA dehydrogenase (3-oxohexanoyl-CoA) | (S)-3-Hydroxyhexanoyl-CoA + NAD+ → 3-Oxohexanoyl-CoA + H+ + NADH | cytosol | 1.1.1.35 | WP_091112971.1 or WP_091117073.1 | -
ACACT3r: Acetyl-CoA C-acyltransferase (hexanoyl-CoA) (r) | Acetyl-CoA + Hexanoyl-CoA (n-C6:0CoA) ⇌ 3-Oxooctanoyl-CoA + CoA | cytosol | 2.3.1.9 | WP_091110090.1 or WP_091111938.1 or WP_091112055.1 or WP_091113823.1 | -
HACD3: 3-hydroxyacyl-CoA dehydrogenase (3-oxooctanoyl-CoA) | 3-Oxooctanoyl-CoA + H+ + NADH ⇌ (S)-3-Hydroxyoctanoyl-CoA + NAD+ | cytosol | 1.1.1.35 | WP_091111705.1 | -
HACD3i: 3-hydroxyacyl-CoA dehydrogenase (3-oxooctanoyl-CoA) | (S)-3-Hydroxyoctanoyl-CoA + NAD+ → 3-Oxooctanoyl-CoA + H+ + NADH | cytosol | 1.1.1.35 | WP_091112971.1 or WP_091117073.1 | -
ACACT4r: Acetyl-CoA C-acyltransferase (octanoyl-CoA) (r) | Acetyl-CoA + Octanoyl-CoA (n-C8:0CoA) ⇌ 3-Oxodecanoyl-CoA + CoA | cytosol | 2.3.1.9 | WP_091110090.1 or WP_091111938.1 or WP_091112055.1 or WP_091113823.1 | -
HACD4: 3-hydroxyacyl-CoA dehydrogenase (3-oxodecanoyl-CoA) | 3-Oxodecanoyl-CoA + H+ + NADH ⇌ (S)-3-Hydroxydecanoyl-CoA + NAD+ | cytosol | 1.1.1.35 | WP_091111705.1 | -
ECOAH4: 3-hydroxyacyl-CoA dehydratase (3-hydroxydecanoyl-CoA) | (S)-3-Hydroxydecanoyl-CoA ⇌ Trans-Dec-2-enoyl-CoA + H2O | cytosol | 4.2.1.74 | WP_091109395.1 or WP_091111237.1 or WP_091111574.1 or WP_091115539.1 or WP_091116783.1 | -
ACOAD4f: Acyl-CoA dehydrogenase (decanoyl-CoA) | Decanoyl-CoA (n-C10:0CoA) + FAD ⇌ Trans-Dec-2-enoyl-CoA + FADH2 | cytosol | 1.3.99.3 | WP_091114045.1 or WP_091114047.1 or WP_091114449.1 or WP_091115183.1 or WP_091116674.1 or WP_091117489.1 | -
HACD4i: 3-hydroxyacyl-CoA dehydrogenase (3-oxodecanoyl-CoA) | (S)-3-Hydroxydecanoyl-CoA + NAD+ → 3-Oxodecanoyl-CoA + H+ + NADH | cytosol | 1.1.1.35 | WP_091112971.1 or WP_091117073.1 | -
ACACT6r: Acetyl-CoA C-acyltransferase (dodecanoyl-CoA) (r) | Acetyl-CoA + Dodecanoyl-CoA (n-C12:0CoA) ⇌ 3-Oxotetradecanoyl-CoA + CoA | cytosol | 2.3.1.9 | WP_091111938.1 or WP_091112055.1 or WP_091113823.1 | -
HACD6: 3-hydroxyacyl-CoA dehydrogenase (3-oxotetradecanoyl-CoA) | 3-Oxotetradecanoyl-CoA + H+ + NADH ⇌ (S)-3-Hydroxytetradecanoyl-CoA + NAD+ | cytosol | 1.1.1.35 | WP_091111705.1 | -
HACD6i: 3-hydroxyacyl-CoA dehydrogenase (3-oxotetradecanoyl-CoA) | (S)-3-Hydroxytetradecanoyl-CoA + NAD+ → 3-Oxotetradecanoyl-CoA + H+ + NADH | cytosol | 1.1.1.35 | WP_091112971.1 or WP_091117073.1 | -
ACACT7r: Acetyl-CoA C-acyltransferase (tetradecanoyl-CoA) (r) | Acetyl-CoA + Tetradecanoyl-CoA (n-C14:0CoA) ⇌ 3-Oxohexadecanoyl-CoA + CoA | cytosol | 2.3.1.9 | WP_091110090.1 or WP_091111938.1 or WP_091112055.1 or WP_091113823.1 | -
HACD7: 3-hydroxyacyl-CoA dehydrogenase (3-oxohexadecanoyl-CoA) | 3-Oxohexadecanoyl-CoA + H+ + NADH ⇌ (S)-3-Hydroxyhexadecanoyl-CoA + NAD+ | cytosol | 1.1.1.35 | WP_091111705.1 | -
HACD7i: 3-hydroxyacyl-CoA dehydrogenase (3-oxohexadecanoyl-CoA) | (S)-3-Hydroxyhexadecanoyl-CoA + NAD+ → 3-Oxohexadecanoyl-CoA + H+ + NADH | cytosol | 1.1.1.35 | WP_091112971.1 or WP_091117073.1 | -
ACACT8r: Acetyl-CoA acyltransferase (hexadecanoyl-CoA), (r) | 3-Oxooctadecanoyl-CoA + CoA ⇌ Acetyl-CoA + Palmitoyl-CoA (n-C16:0CoA) | cytosol | - | WP_091111938.1 or WP_091112055.1 or WP_091113823.1 or WP_091114002.1 | -
ACCOAC: Acetyl-CoA carboxylase | Acetyl-CoA + ATP + Bicarbonate → ADP + H+ + Malonyl-CoA + Phosphate | cytosol | 6.4.1.2 | WP_091109418.1 and WP_091115737.1 | -
MCOATA: Malonyl-CoA-ACP transacylase | Acyl carrier protein + Malonyl-CoA ⇌ CoA + Malonyl-[acyl-carrier protein] | cytosol | 2.3.1.86 | WP_091116598.1 | -
KAS14: Beta-ketoacyl-ACP synthase | Acetyl-ACP + H+ + Malonyl-[acyl-carrier protein] → Acyl carrier protein + Acetoacetyl-ACP + CO2 | cytosol | 2.3.1.86 | WP_091114217.1 or WP_091116605.1 | -
ACOATA: Acetyl-CoA ACP transacylase | Acyl carrier protein + Acetyl-CoA ⇌ Acetyl-ACP + CoA | cytosol | 2.3.1.86 | WP_091114217.1 or WP_091116605.1 | -
KAS15: Beta-ketoacyl-ACP synthase (2) | Acetyl-CoA + H+ + Malonyl-[acyl-carrier protein] → Acetoacetyl-ACP + CO2 + CoA | cytosol | 2.3.1.180 | WP_091114217.1 or WP_091116605.1 | -
KAS16: 3-hydroxy-myristoyl-ACP synthesis | Dodecanoyl-ACP (n-C12:0ACP) + 2 H+ + Malonyl-[acyl-carrier protein] + NADPH → (R)-3-Hydroxytetradecanoyl-[acyl-carrier protein] + Acyl carrier protein + CO2 + NADP+ | cytosol | - | WP_091115577.1 and WP_091116605.1 | -
MACPD: Malonyl-ACP decarboxylase | H+ + Malonyl-[acyl-carrier protein] → Acetyl-ACP + CO2 | cytosol | 4.1.1.87 | WP_091114217.1 or WP_091116605.1 | -
ACACT5r: Acetyl-CoA C-acyltransferase (decanoyl-CoA) (r) | 3-Oxododecanoyl-CoA + CoA → Acetyl-CoA + Decanoyl-CoA (n-C10:0CoA) | cytosol | 2.3.1.9 | WP_091111938.1 or WP_091112055.1 or WP_091113823.1 | -
HACD5: 3-hydroxyacyl-CoA dehydrogenase (3-oxododecanoyl-CoA) | 3-Oxododecanoyl-CoA + H+ + NADH ⇌ (S)-3-Hydroxydodecanoyl-CoA + NAD+ | cytosol | 1.1.1.35 | WP_091111705.1 | -
HACD5i: 3-hydroxyacyl-CoA dehydrogenase (3-oxododecanoyl-CoA) | (S)-3-Hydroxydodecanoyl-CoA + NAD+ → 3-Oxododecanoyl-CoA + H+ + NADH | cytosol | 1.1.1.35 | WP_091112971.1 or WP_091117073.1 | -
HACD8: 3-hydroxyacyl-CoA dehydrogenase (3-oxooctadecanoyl-CoA), peroxisomal | 3-Oxooctadecanoyl-CoA + H+ + NADH ⇌ (S)-3-Hydroxyoctadecanoyl-CoA + NAD+ | cytosol | 1.1.1.35 | WP_091111705.1 | -
HACD8i: 3-hydroxyacyl-CoA dehydrogenase (3-oxooctadecanoyl-CoA) | (S)-3-Hydroxyoctadecanoyl-CoA + NAD+ → 3-Oxooctadecanoyl-CoA + H+ + NADH | cytosol | 1.1.1.35 | WP_091117073.1 | -